Organism: Candidatus Profftella armatura. Proteins placed by automatic annotation (unreviewed entries).

Sub-pathway: glycine from L-serine
Step 1 of 1: glycine hydroxymethyltransferase (EC 2.1.2.1). Genes: glyA (SSDC_01580, S5R8S1)
  (6R)-5,10-methylene-5,6,7,8-tetrahydrofolate + glycine + H2O = (6S)-5,6,7,8-tetrahydrofolate + L-serine [RHEA:15481]

Pathway: glycine biosynthesis (amino-acid biosynthesis) in Candidatus Profftella armatura.
